MapMan bin: RNA biosynthesis > RNA polymerase II-dependent transcription > transcription termination > R-loop removal > ribonuclease (RNH1)
Species: Beta vulgaris subsp. vulgaris
Database: MapMan bin assignment (MapMan store resource 534)
Identifier: 15.3.6.2.2
Parent bin: RNA biosynthesis > RNA polymerase II-dependent transcription > transcription termination > R-loop removal

Genes assigned to this bin (2):
- bv_001890_qhhw
- bv6_155900_kjee
